A KEGG organism pathway
Organism: Paraburkholderia ginsengisoli (Prokaryotes > Bacteria > Betaproteobacteria > Paraburkholderia)
Genes are placed on KEGG's reference pathway by orthology. The organism may not use every step.

[Reaction sequence 1]
1. Sedoheptulose 7-phosphate <=> D-glycero-beta-D-manno-Heptose 7-phosphate (R05645, EC 5.3.1.28). Catalysed by D-sedoheptulose 7-phosphate isomerase: I6I06_10660.
2. D-glycero-beta-D-manno-Heptose 7-phosphate => D-glycero-beta-D-manno-Heptose 1,7-bisphosphate. ATP + D-glycero-beta-D-manno-Heptose 7-phosphate <=> ADP + D-glycero-beta-D-manno-Heptose 1,7-bisphosphate (R05646, EC 2.7.1.167). Catalysed by D-glycero-beta-D-manno-heptose-7-phosphate kinase: rfaE1 (I6I06_16650).
3. D-glycero-beta-D-manno-Heptose 1,7-bisphosphate => D-glycero-beta-D-manno-Heptose 1-phosphate. D-glycero-beta-D-manno-Heptose 1,7-bisphosphate + H2O <=> D-glycero-beta-D-manno-Heptose 1-phosphate + Orthophosphate (R05647, EC 3.1.3.82). Catalysed by D-glycero-D-manno-heptose 1,7-bisphosphate phosphatase: gmhB (I6I06_09330).
4. D-glycero-beta-D-manno-Heptose 1-phosphate => ADP-D-glycero-beta-D-manno-heptose. ATP + D-glycero-beta-D-manno-Heptose 1-phosphate <=> Diphosphate + ADP-D-glycero-beta-D-manno-heptose (R05644, EC 2.7.7.70). Catalysed by D-glycero-beta-D-manno-heptose 1-phosphate adenylyltransferase: rfaE2 (I6I06_10250).
5. ADP-D-glycero-beta-D-manno-heptose <=> ADP-L-glycero-beta-D-manno-heptose (R05176, EC 5.1.3.20). Catalysed by ADP-L-glycero-D-manno-heptose 6-epimerase: rfaD (I6I06_16655).

[Reaction sequence 2]
1. D-Ribulose 5-phosphate <=> D-Arabinose 5-phosphate. D-Arabinose 5-phosphate <=> D-Ribulose 5-phosphate (R01530, EC 5.3.1.13). Catalysed by arabinose-5-phosphate isomerase: I6I06_09720.
2. D-Arabinose 5-phosphate => 3-Deoxy-D-manno-octulosonate 8-phosphate. 3-Deoxy-D-manno-octulosonate 8-phosphate + Orthophosphate <=> Phosphoenolpyruvate + D-Arabinose 5-phosphate + H2O (R03254, EC 2.5.1.55). Catalysed by 2-dehydro-3-deoxyphosphooctonate aldolase (KDO 8-P synthase): kdsA (I6I06_01720).
3. 3-Deoxy-D-manno-octulosonate 8-phosphate => 3-Deoxy-D-manno-octulosonate. 3-Deoxy-D-manno-octulosonate 8-phosphate + H2O <=> 3-Deoxy-D-manno-octulosonate + Orthophosphate (R03350, EC 3.1.3.45). Catalysed by 3-deoxy-D-manno-octulosonate 8-phosphate phosphatase (KDO 8-P phosphatase): I6I06_09725.
4. 3-Deoxy-D-manno-octulosonate => CMP-3-deoxy-D-manno-octulosonate. CTP + 3-Deoxy-D-manno-octulosonate <=> Diphosphate + CMP-3-deoxy-D-manno-octulosonate (R03351, EC 2.7.7.38). Catalysed by 3-deoxy-manno-octulosonate cytidylyltransferase (CMP-KDO synthetase): kdsB (I6I06_15415).

[Reaction sequence 3]
1. D-Glucose 1-phosphate => dTDP-glucose. dTTP + D-Glucose 1-phosphate <=> Diphosphate + dTDP-glucose (R02328, EC 2.7.7.24). Catalysed by glucose-1-phosphate thymidylyltransferase: rfbA (I6I06_08520).
2. dTDP-glucose => dTDP-4-oxo-6-deoxy-D-glucose. dTDP-glucose <=> dTDP-4-oxo-6-deoxy-D-glucose + H2O (R06513, EC 4.2.1.46). Catalysed by dTDP-glucose 4,6-dehydratase: rfbB (I6I06_08525).
3. dTDP-4-oxo-6-deoxy-D-glucose <=> dTDP-4-dehydro-beta-L-rhamnose (R06514, EC 5.1.3.13). Catalysed by dTDP-4-dehydrorhamnose 3,5-epimerase: rfbC (I6I06_06205), rfbC (I6I06_08515).
4. dTDP-4-dehydro-beta-L-rhamnose => dTDP-L-rhamnose. dTDP-L-rhamnose + NADP+ <=> dTDP-4-dehydro-beta-L-rhamnose + NADPH + H+ (R02777, EC 1.1.1.133). Catalysed by dTDP-4-dehydrorhamnose reductase: I6I06_06555, rfbD (I6I06_08510).

[Reaction sequence 4]
1. GDP-mannose => GDP-4-dehydro-6-deoxy-D-mannose. GDP-mannose <=> GDP-4-dehydro-6-deoxy-D-mannose + H2O (R00888, EC 4.2.1.47). Catalysed by GDPmannose 4,6-dehydratase: gmd (I6I06_04180), gmd (I6I06_08460), gmd (I6I06_08485).
2. GDP-4-dehydro-6-deoxy-D-mannose => GDP-6-deoxy-D-talose. GDP-6-deoxy-D-talose + NAD+ <=> GDP-4-dehydro-6-deoxy-D-mannose + NADH + H+ (R03396, EC 1.1.1.135). Catalysed by GDP-6-deoxy-D-talose 4-dehydrogenase: I6I06_08465, I6I06_08530. Alternatively: GDP-6-deoxy-D-talose + NADP+ <=> GDP-4-dehydro-6-deoxy-D-mannose + NADPH + H+ (R03398, EC 1.1.1.135). Catalysed by GDP-6-deoxy-D-talose 4-dehydrogenase: I6I06_08465, I6I06_08530.

[Reaction sequence 5 (genes listed for only part of it)]
1. UDP-glucose => UDP-glucuronate. UDP-glucose + H2O + 2 NAD+ <=> UDP-glucuronate + 2 NADH + 2 H+ (R00286, EC 1.1.1.22). Catalysed by UDPglucose 6-dehydrogenase: I6I06_04235, I6I06_16645.
2. UDP-glucuronate => UDP-L-Ara4O. Reaction R07658. No gene is listed for this step.
3. UDP-L-Ara4O => UDP-L-Ara4N. Reaction R07659. No gene is listed for this step.
4. UDP-L-Ara4N => UDP-L-Ara4FN. Reaction R07660. No gene is listed for this step.
5. UDP-L-Ara4FN => Undecaprenyl phosphate alpha-L-Ara4FN. UDP-L-Ara4FN + di-trans,poly-cis-Undecaprenyl phosphate <=> Undecaprenyl phosphate alpha-L-Ara4FN + UDP (R07661, EC 2.4.2.53). Catalysed by undecaprenyl-phosphate 4-deoxy-4-formamido-L-arabinose transferase: I6I06_04915.
6. Undecaprenyl phosphate alpha-L-Ara4FN => Undecaprenyl phosphate alpha-L-Ara4N. Undecaprenyl phosphate alpha-L-Ara4FN + H2O <=> Undecaprenyl phosphate alpha-L-Ara4N + Formate (R07662, EC 3.5.1.-). Catalysed by undecaprenyl phosphate-alpha-L-ara4FN deformylase: I6I06_04930.

[Reaction sequence 6 (genes listed for only part of it)]
1. Sedoheptulose 7-phosphate <=> D-glycero-alpha-D-manno-Heptose 7-phosphate (R09769, EC 5.3.1.28). Catalysed by D-sedoheptulose 7-phosphate isomerase: I6I06_10660.
2. D-glycero-alpha-D-manno-Heptose 7-phosphate => D-glycero-alpha-D-manno-Heptose 1,7-bisphosphate. Reaction R09770. No gene is listed for this step.
3. D-glycero-alpha-D-manno-Heptose 1,7-bisphosphate => D-glycero-alpha-D-manno-Heptose 1-phosphate. D-glycero-alpha-D-manno-Heptose 1,7-bisphosphate + H2O <=> D-glycero-alpha-D-manno-Heptose 1-phosphate + Orthophosphate (R09771, EC 3.1.3.83). Catalysed by D-glycero-D-manno-heptose 1,7-bisphosphate phosphatase: gmhB.
4. D-glycero-alpha-D-manno-Heptose 1-phosphate => GDP-D-glycero-alpha-D-manno-heptose. Reaction R09772. No gene is listed for this step.

[Further reactions]
CDP-4-dehydro-6-deoxy-D-glucose => CDP-4-dehydro-3,6-dideoxy-D-glucose. CDP-4-dehydro-3,6-dideoxy-D-glucose + NAD+ + H2O <=> CDP-4-dehydro-6-deoxy-D-glucose + NADH + H+ (R03391, EC 1.17.1.1). Catalysed by CDP-4-dehydro-6-deoxyglucose reductase, E3: I6I06_15715.
CDP-4-dehydro-6-deoxy-D-glucose => CDP-4-dehydro-3,6-dideoxy-D-glucose. CDP-4-dehydro-3,6-dideoxy-D-glucose + NADP+ + H2O <=> CDP-4-dehydro-6-deoxy-D-glucose + NADPH + H+ (R03392, EC 1.17.1.1). Catalysed by CDP-4-dehydro-6-deoxyglucose reductase, E3: I6I06_15715.
D-Mannose 1-phosphate <=> GDP-mannose. GTP + D-Mannose 1-phosphate <=> Diphosphate + GDP-mannose (R00885, EC 2.7.7.13). Catalysed by mannose-1-phosphate guanylyltransferase / mannose-6-phosphate isomerase: I6I06_04245, I6I06_08445, I6I06_08720, I6I06_18700, I6I06_20300.
D-Glucose 1-phosphate <=> UDP-glucose. UTP + D-Glucose 1-phosphate <=> Diphosphate + UDP-glucose (R00289, EC 2.7.7.9). Catalysed by UTP--glucose-1-phosphate uridylyltransferase: galU (I6I06_00780), galU (I6I06_04135), galU (I6I06_20420).
N-Acetyl-alpha-D-glucosamine 1-phosphate => UDP-N-acetyl-alpha-D-glucosamine. UTP + N-Acetyl-alpha-D-glucosamine 1-phosphate <=> Diphosphate + UDP-N-acetyl-alpha-D-glucosamine (R00416, EC 2.7.7.23). Catalysed by bifunctional UDP-N-acetylglucosamine pyrophosphorylase / glucosamine-1-phosphate N-acetyltransferase: glmU (I6I06_12435).

The pathway described above: O-Antigen nucleotide sugar biosynthesis - Paraburkholderia ginsengisoli
KEGG pathway pgis00541
Class: Metabolism > Glycan biosynthesis and metabolism

[Modules complete in this genome]
CMP-KDO biosynthesis, ribulose-5P => CMP-KDO (M00063)
ADP-LDmanHep biosynthesis, sedoheptulose-7P => ADP-LDmanHep (M00064)
dTDP-L-Rha biosynthesis, Glc-1P => dTDP-L-Rha (M00793)
GDP-6-deoxy-Tal biosynthesis, GDP-Man => GDP-6-deoxy-Tal (M01019)
